Organism: Musa acuminata
Source: MapMan bin assignment (PLAZA 5.0)

Genes assigned to this bin (3):
- Ma03_g25960
- Ma08_g01370
- Ma09_g30550

MapMan bin: RNA processing > RNA 5'-end capping > mRNA cap methyltransferase
Identifier: 16.1.2
Parent bin: RNA processing > RNA 5'-end capping
